Lipid metabolism > fatty acid biosynthesis > plastidial fatty acid synthase (ptFAS) system
Quercus lobata, MapMan bin assignment (PLAZA 5.0)

Identifier: 5.1.4
Parent bin: Lipid metabolism > fatty acid biosynthesis
Child terms with annotated genes: Lipid metabolism > fatty acid biosynthesis > plastidial fatty acid synthase (ptFAS) system > acyl carrier protein (ptACP) (4); Lipid metabolism > fatty acid biosynthesis > plastidial fatty acid synthase (ptFAS) system > ketoacyl-ACP synthase (ptKAS) activities (8); Lipid metabolism > fatty acid biosynthesis > plastidial fatty acid synthase (ptFAS) system > hydroxyacyl-ACP dehydratase (ptHD) (2); Lipid metabolism > fatty acid biosynthesis > plastidial fatty acid synthase (ptFAS) system > ketoacyl-ACP reductase (KAR) (2); Lipid metabolism > fatty acid biosynthesis > plastidial fatty acid synthase (ptFAS) system > enoyl-ACP reductase (ER) (3); Lipid metabolism > fatty acid biosynthesis > plastidial fatty acid synthase (ptFAS) system > termination of fatty acid chains (3)

Lipid metabolism > fatty acid biosynthesis > plastidial fatty acid synthase (ptFAS) system > acyl carrier protein (ptACP) (4):
- LOC115979192 (acyl carrier protein 1, chloroplastic-like)
- LOC115979505 (acyl carrier protein 1, chloroplastic-like)
- LOC115994928 (acyl carrier protein 1, chloroplastic-like)
- QL02p023354

Lipid metabolism > fatty acid biosynthesis > plastidial fatty acid synthase (ptFAS) system > ketoacyl-ACP synthase (ptKAS) activities (8):
QL93p0414_0005, QL12p013407, LOC115989213, QL93p0414_0021, QL11p002141, LOC115993675, KASI, LOC115975253

Lipid metabolism > fatty acid biosynthesis > plastidial fatty acid synthase (ptFAS) system > hydroxyacyl-ACP dehydratase (ptHD) (2):
LOC115969336, QL06p050185

Lipid metabolism > fatty acid biosynthesis > plastidial fatty acid synthase (ptFAS) system > ketoacyl-ACP reductase (KAR) (2):
LOC115965431, LOC115982288

Lipid metabolism > fatty acid biosynthesis > plastidial fatty acid synthase (ptFAS) system > enoyl-ACP reductase (ER) (3):
- LOC115954053 (enoyl-[acyl-carrier-protein] reductase [NADH] 1, chloroplastic-like)
- QL01p009166
- QL01p009620

Lipid metabolism > fatty acid biosynthesis > plastidial fatty acid synthase (ptFAS) system > termination of fatty acid chains (3):
FATB, LOC115962879, LOC115987131
